L-threonine biosynthesis in Mucilaginibacter limnophilus

Class: Amino-acid biosynthesis. Proteins placed by automatic annotation (unreviewed entries).

Sub-pathway: L-threonine from L-aspartate
Step 1 of 5: aspartate kinase (EC 2.7.2.4). Genes: EOD41_18370 (A0A3S2Y101), EOD41_03810 (A0A437MZI6)
  L-aspartate + ATP = 4-phospho-L-aspartate + ADP [RHEA:23776]
Step 1 of 5: aspartate kinase (EC 2.7.2.4); homoserine dehydrogenase (EC 1.1.1.3). Genes: EOD41_17445 (A0A3S2UZY6)
  L-aspartate + ATP = 4-phospho-L-aspartate + ADP [RHEA:23776]
  L-homoserine + NAD(+) = L-aspartate 4-semialdehyde + NADH + H(+) [RHEA:15757]
  L-homoserine + NADP(+) = L-aspartate 4-semialdehyde + NADPH + H(+) [RHEA:15761]
Step 2 of 5: aspartate-semialdehyde dehydrogenase (EC 1.2.1.11). Genes: asd (EOD41_17480, A0A437MKK7)
  L-aspartate 4-semialdehyde + phosphate + NADP(+) = 4-phospho-L-aspartate + NADPH + H(+) [RHEA:24284]
Step 3 of 5: homoserine dehydrogenase (EC 1.1.1.3). Genes: EOD41_18995 (A0A3S2VK47)
  L-homoserine + NADP(+) = L-aspartate 4-semialdehyde + NADPH + H(+) [RHEA:15761]
Step 4 of 5: homoserine kinase (EC 2.7.1.39). Genes: thrB (EOD41_17450, A0A3S2WW92)
  L-homoserine + ATP = O-phospho-L-homoserine + ADP + H(+) [RHEA:13985]
Step 5 of 5: threonine synthase (EC 4.2.3.1). Genes: EOD41_17455 (A0A3S2UM69)
  O-phospho-L-homoserine + H2O = L-threonine + phosphate [RHEA:10840]
